# Monobactam biosynthesis - Tannerella forsythia
KEGG pathway tfo00261
Organism: Tannerella forsythia (Prokaryotes > Bacteria > Bacteroidota > Tannerella)
Derived from the reference map by orthology, which does not show that the pathway is active here.
Class: Metabolism > Biosynthesis of other secondary metabolites

Monobactams are beta-lactam antibiotics containing a monocyclic beta-lactam nucleus, which is structurally different from penicillin and cephalosporin core structures with another fused ring. This diagram shows biosynthesis of nocardicin A, a naturally occurring monobactam, via the pentapeptide formed by condensation of L-4-hydroxyphenylglycine (L-pHPG), L-arginine and L-serine. Other naturally occurring monobactams are also shown but the biosynthetic pathway is not yet fully characterized. Sulfazecin and other 3-aminomonobactamic acid derivatives are derived from serine or threonine, and tabtoxinine-beta-lactam is a phytotoxin. Aztreonam, a synthetic monobactam originally isolated as SQ 26,180 from Chromobacterium violaceum, is the first clinically used monobactam.

## Reactions
  L-Aspartate => 4-Phospho-L-aspartate. ATP + L-Aspartate <=> ADP + 4-Phospho-L-aspartate (R00480, EC 2.7.2.4). Catalysed by aspartate kinase: BFO_0717; bifunctional aspartokinase / homoserine dehydrogenase 1: BFO_3153.
  Pyruvate + L-Aspartate 4-semialdehyde => (2S,4S)-4-Hydroxy-2,3,4,5-tetrahydrodipicolinate. L-Aspartate 4-semialdehyde + Pyruvate <=> (2S,4S)-4-Hydroxy-2,3,4,5-tetrahydrodipicolinate + H2O (R10147, EC 4.3.3.7). Catalysed by 4-hydroxy-tetrahydrodipicolinate synthase: dapA (BFO_0213).
  (2S,4S)-4-Hydroxy-2,3,4,5-tetrahydrodipicolinate => 2,3,4,5-Tetrahydrodipicolinate. 2,3,4,5-Tetrahydrodipicolinate + NAD+ + H2O <=> (2S,4S)-4-Hydroxy-2,3,4,5-tetrahydrodipicolinate + NADH + H+ (R04198, EC 1.17.1.8). Catalysed by 4-hydroxy-tetrahydrodipicolinate reductase: dapB (BFO_1330).
  (2S,4S)-4-Hydroxy-2,3,4,5-tetrahydrodipicolinate => 2,3,4,5-Tetrahydrodipicolinate. 2,3,4,5-Tetrahydrodipicolinate + NADP+ + H2O <=> (2S,4S)-4-Hydroxy-2,3,4,5-tetrahydrodipicolinate + NADPH + H+ (R04199, EC 1.17.1.8). Catalysed by 4-hydroxy-tetrahydrodipicolinate reductase: dapB.

## Other genes on the map
  asd (BFO_1138): aspartate-semialdehyde dehydrogenase [K00133; EC 1.2.1.11]
